EMBL GEMs Criblamydia sequanensis CRIB 18: Tyrosine, Tryptophan, and Phenylalanine Metabolism
Organism: Criblamydia sequanensis CRIB 18
13 reactions and 10 genes.
The model file names no subsystems; reactions are grouped by the subsystem or pathway that their identifiers have in BiGG, VMH, KEGG or MetaCyc, so a group may be only a fragment of its pathway.

reaction | equation | compartment | EC | gene rule | PMID
DDPA: 3-deoxy-D-arabino-heptulosonate 7-phosphate synthetase | D-Erythrose 4-phosphate + H2O + Phosphoenolpyruvate -> 2-Dehydro-3-deoxy-D-arabino-heptonate 7-phosphate + Phosphate | cytosol | 2.5.1.54 | WP_053331821.1 | -
DHQS: 3-dehydroquinate synthase | 2-Dehydro-3-deoxy-D-arabino-heptonate 7-phosphate -> 3-Dehydroquinate + Phosphate | cytosol | 4.2.3.4 | WP_041018435.1 | -
DHQTi: 3-dehydroquinate dehydratase, irreversible | 3-Dehydroquinate -> 3-Dehydroshikimate + H2O | cytosol | 4.2.1.10 | WP_041018048.1 | -
SHK3Dr: Shikimate dehydrogenase | 3-Dehydroshikimate + H+ + NADPH <-> NADP+ + Shikimate | cytosol | 1.1.1.282 | - | -
SHKK: Shikimate kinase | ATP + Shikimate -> ADP + H+ + Shikimate 5-phosphate | cytosol | 2.7.1.71 | WP_041018437.1 | -
PSCVT: 3-phosphoshikimate 1-carboxyvinyltransferase | Phosphoenolpyruvate + Shikimate 5-phosphate <-> 5-O-(1-Carboxyvinyl)-3-phosphoshikimate + Phosphate | cytosol | 2.5.1.19 | WP_041018438.1 | -
CHORS: Chorismate synthase | 5-O-(1-Carboxyvinyl)-3-phosphoshikimate -> Chorismate + Phosphate | cytosol | 4.2.3.5 | WP_041018436.1 | -
CHORM: Chorismate mutase | Chorismate -> Prephenate | cytosol | 5.4.99.5 | - | -
PPND: Prephenate dehydrogenase | NAD+ + Prephenate -> 3-(4-Hydroxyphenyl)pyruvate + CO2 + NADH | cytosol | 1.3.1.12 | - | -
TYRTA: Tyrosine transaminase | 2-Oxoglutarate + L-Tyrosine <-> 3-(4-Hydroxyphenyl)pyruvate + L-Glutamate | cytosol | 2.6.1.1, 2.6.1.5, 2.6.1.57 | WP_041016744.1 or WP_041018433.1 or WP_053331933.1 | -
PHETA1: Phenylalanine transaminase | 2-Oxoglutarate + L-Phenylalanine <-> L-Glutamate + Phenylpyruvate | cytosol | 2.6.1.9 | WP_041016744.1 or WP_041018433.1 or WP_053331933.1 | -
PPNDH: Prephenate dehydratase | H+ + Prephenate -> CO2 + H2O + Phenylpyruvate | cytosol | 4.2.1.91 | - | -
INDPYRD: Indole 3 pyruvate decarboxylase | H+ + Indolepyruvate <-> CO2 + Indole 3 acetaldehyde | cytosol | 4.1.1.74 | WP_053331982.1 | -

Genes: WP_041018436.1, WP_053331821.1, WP_041018435.1, WP_041018048.1, WP_053331982.1, WP_041016744.1, WP_041018433.1, WP_053331933.1, WP_041018438.1, WP_041018437.1